Organism: Zavarzinia aquatilis. Proteins placed by automatic annotation (unreviewed entries).

Sub-pathway: L-valine from pyruvate
Step 1 of 4: acetolactate synthase (EC 2.2.1.6). Genes: DKG74_09315 (A0A317EFX0), DKG74_09320 (A0A317EGR3)
  2 pyruvate + H(+) = (2S)-2-acetolactate + CO2 [RHEA:25249]
Step 2 of 4: ketol-acid reductoisomerase (NADP(+)) (EC 1.1.1.86); ketol-acid reductoisomerase [NAD(P)(+)] (EC 1.1.1.383). Genes: ilvC (DKG74_09325, A0A317EDF7)
  (2R)-2,3-dihydroxy-3-methylbutanoate + NADP(+) = (2S)-2-acetolactate + NADPH + H(+) [RHEA:22068]
  (2R,3R)-2,3-dihydroxy-3-methylpentanoate + NADP(+) = (S)-2-ethyl-2-hydroxy-3-oxobutanoate + NADPH + H(+) [RHEA:13493]
Step 3 of 4: dihydroxy-acid dehydratase (EC 4.2.1.9). Genes: ilvD (DKG74_09000, A0A317ED94)
  (2R,3R)-2,3-dihydroxy-3-methylpentanoate = (S)-3-methyl-2-oxopentanoate + H2O [RHEA:27694]
  (2R)-2,3-dihydroxy-3-methylbutanoate = 3-methyl-2-oxobutanoate + H2O [RHEA:24809]
Step 4 of 4: branched-chain-amino-acid transaminase (EC 2.6.1.42). Genes: DKG74_19800 (A0A317DU30)
  L-leucine + 2-oxoglutarate = 4-methyl-2-oxopentanoate + L-glutamate [RHEA:18321]
  L-valine + 2-oxoglutarate = 3-methyl-2-oxobutanoate + L-glutamate [RHEA:24813]
  L-isoleucine + 2-oxoglutarate = (S)-3-methyl-2-oxopentanoate + L-glutamate [RHEA:24801]

Pathway: L-valine biosynthesis (amino-acid biosynthesis) in Zavarzinia aquatilis.
